Caprolactam degradation - Thalassotalea sp. HSM 43
KEGG pathway tht00930
Organism: Thalassotalea sp. HSM 43 (Prokaryotes > Bacteria > other Gammaproteobacteria > Thalassotalea)
Genes are placed on KEGG's reference pathway by orthology. The organism may not use every step.
Class: Metabolism > Xenobiotics biodegradation and metabolism

Reactions:
5-Carboxy-2-pentenoyl-CoA => (3S)-3-Hydroxyadipyl-CoA. 5-Carboxy-2-pentenoyl-CoA + H2O <=> (3S)-3-Hydroxyadipyl-CoA (R06942, EC 4.2.1.17). Catalysed by 3-hydroxyacyl-CoA dehydrogenase / enoyl-CoA hydratase / 3-hydroxybutyryl-CoA epimerase: fadJ (E2K93_02640); 3-hydroxyacyl-CoA dehydrogenase / enoyl-CoA hydratase / 3-hydroxybutyryl-CoA epimerase / enoyl-CoA isomerase: fadB (E2K93_05250).
(3S)-3-Hydroxyadipyl-CoA => 3-Oxoadipyl-CoA. (3S)-3-Hydroxyadipyl-CoA + NAD+ <=> 3-Oxoadipyl-CoA + NADH + H+ (R06941, EC 1.1.1.35). Catalysed by 3-hydroxyacyl-CoA dehydrogenase / enoyl-CoA hydratase / 3-hydroxybutyryl-CoA epimerase: fadJ; 3-hydroxyacyl-CoA dehydrogenase / enoyl-CoA hydratase / 3-hydroxybutyryl-CoA epimerase / enoyl-CoA isomerase: fadB.
